Polypeptide chain elongation in Gemmata obscuriglobus

Class: Protein biosynthesis. Proteins placed by automatic annotation (unreviewed entries).

Other members. Genes: efp (C1280_37170, A0A2Z3HJQ5)
